Organism: Pelobacter propionicus DSM 2379. Proteins placed by automatic annotation (unreviewed entries).

Sub-pathway: NAD(+) from deamido-NAD(+) (L-Gln route)
Step 1 of 1: NAD(+) synthase (glutamine-hydrolyzing) (EC 6.3.5.1). Genes: nadE (Ppro_2164, A1AR02)
  deamido-NAD(+) + L-glutamine + ATP + H2O = L-glutamate + AMP + diphosphate + NAD(+) + H(+) [RHEA:24384]

Sub-pathway: NAD(+) from deamido-NAD(+) (ammonia route)
Step 1 of 1: NAD(+) synthase (EC 6.3.1.5). Genes: nadE (Ppro_2868, A1ASZ5)
  deamido-NAD(+) + NH4(+) + ATP = AMP + diphosphate + NAD(+) + H(+) [RHEA:21188]

Sub-pathway: iminoaspartate from L-aspartate (oxidase route)
Step 1 of 1: L-aspartate oxidase (EC 1.4.3.16). Genes: Ppro_1736 (A1APS8)
  L-aspartate + O2 = iminosuccinate + H2O2 [RHEA:25876]

Sub-pathway: nicotinate D-ribonucleotide from quinolinate
Step 1 of 1: nicotinate-nucleotide diphosphorylase (carboxylating) (EC 2.4.2.19). Genes: Ppro_0653 (A1ALR4)
  nicotinate beta-D-ribonucleotide + CO2 + diphosphate = quinolinate + 5-phospho-alpha-D-ribose 1-diphosphate + 2 H(+) [RHEA:12733]

Pathway: NAD(+) biosynthesis (cofactor biosynthesis) in Pelobacter propionicus DSM 2379.
